EGFR
Organism: Homo sapiens
Evidence: text mining, prediction, high-throughput screens or automatic expansion of pathway diagrams; not curated as such by hand
Identifier: P00533
Protein name: Epidermal growth factor receptor

Text-mined or predicted regulation:
TNF (Tumor necrosis factor) acts on EGFR [REACH, RLIMS-P, Sparser; PMID 23220022, 23822636, 26158630, 28899709, 29279286]
AGT (Angiotensinogen) acts on EGFR [REACH, Sparser; PMID 21637383, 23764065, 32923966]
AHR (Aryl hydrocarbon receptor) acts on EGFR [REACH, Sparser; PMID 28325761, 34991250]
BRS3 (Bombesin receptor subtype-3) acts on EGFR [REACH, Sparser; PMID 21712056, 29262666]
F2 (Prothrombin) acts on EGFR [REACH; PMID 19245830, 28819180]
HUNK (Hormonally up-regulated neu tumor-associated kinase) acts on EGFR [REACH, Sparser; PMID 31597954, 32676513]
IGF2 (Insulin-like growth factor 2) acts on EGFR [REACH; PMID 16037379, 23344024]
MAPKAPK2 (MAP kinase-activated protein kinase 2) acts on EGFR [REACH, RLIMS-P, Sparser; PMID 23220022, 25542757]
ABCG2 (Broad substrate specificity ATP-binding cassette transporter ABCG2) acts on EGFR [REACH; PMID 21731744]
ACKR3 (Atypical chemokine receptor 3) acts on EGFR [REACH; PMID 26921391]
ANGPTL4 (Angiopoietin-related protein 4) acts on EGFR [REACH; PMID 31717924]
BRAF (Serine/threonine-protein kinase B-raf) acts on EGFR [REACH; PMID 29986755]
C1QL1 (C1q-related factor) acts on EGFR [Sparser; PMID 31920979]
CA2 (Carbonic anhydrase 2) acts on EGFR [REACH; PMID 10347170]
CCNB1 (G2/mitotic-specific cyclin-B1) acts on EGFR [REACH; PMID 28899709]
CDK2 (Cyclin-dependent kinase 2) acts on EGFR [NetworKIN; PMID 17570479]
CEBPG (CCAAT/enhancer-binding protein gamma) acts on EGFR [REACH; PMID 22437320]
CSNK2A2 (Casein kinase II subunit alpha') acts on EGFR [NetworKIN; PMID 17570479]
DSG2 (Desmoglein-2) acts on EGFR [REACH; PMID 26918609]
FBLIM1 (Filamin-binding LIM protein 1) acts on EGFR [REACH; PMID 22843679]
GDF15 (Growth/differentiation factor 15) acts on EGFR [Sparser; PMID 20193126]
GH1 (Somatotropin) acts on EGFR [REACH, Sparser; PMID 20032199]
HHEX (Hematopoietically-expressed homeobox protein HHEX) acts on EGFR [REACH, Sparser; PMID 33338921]
HPSE (Heparanase) acts on EGFR [Sparser; PMID 19074873]
HRES1 (Putative HTLV-1-related endogenous sequence) acts on EGFR [REACH, Sparser; PMID 18957516]
HRG (Histidine-rich glycoprotein) acts on EGFR [REACH; PMID 15748904]
IL25 (Interleukin-25) acts on EGFR [REACH; PMID 27462789]
KCNMA1 (Calcium-activated potassium channel subunit alpha-1) acts on EGFR [REACH; PMID 21787862]
KNG1 (Kininogen-1) acts on EGFR [REACH; PMID 14630916]
LCN2 (Neutrophil gelatinase-associated lipocalin) acts on EGFR [Sparser; PMID 18957516]
LEP (Leptin) acts on EGFR [REACH, Sparser; PMID 21286276]
LPA (Apolipoprotein(a)) acts on EGFR [REACH, Sparser; PMID 23851501]
MC1R (Melanocyte-stimulating hormone receptor) acts on EGFR [REACH; PMID 30356069]
MGAT5 (Alpha-1,6-mannosylglycoprotein 6-beta-N-acetylglucosaminyltransferase A) acts on EGFR [REACH, Sparser; PMID 19236842]
MMP10 (Stromelysin-2) acts on EGFR [REACH; PMID 33436543]
NMB (Neuromedin-B) acts on EGFR [REACH; PMID 21712056]
NR1H4 (Bile acid receptor) acts on EGFR [REACH; PMID 23119029]
PKD1 (Polycystin-1) acts on EGFR [REACH; PMID 26465157]
PMAIP1 (Phorbol-12-myristate-13-acetate-induced protein 1) acts on EGFR [Sparser; PMID 24244711]
POSTN (Periostin) acts on EGFR [REACH, Sparser; PMID 24126683]
PRAG1 (Inactive tyrosine-protein kinase PRAG1) acts on EGFR [REACH, Sparser; PMID 26215634]
PTPRO (Receptor-type tyrosine-protein phosphatase O) acts on EGFR [REACH; PMID 25301722]
RAB11A (Ras-related protein Rab-11A) acts on EGFR [REACH; PMID 31588230]
REG4 (Regenerating islet-derived protein 4) acts on EGFR [REACH, Sparser; PMID 19308687]
RMC1 (Regulator of MON1-CCZ1 complex) acts on EGFR [REACH; PMID 20193126]
TLR5 (Toll-like receptor 5) acts on EGFR [REACH; PMID 23220022]
TMED9 (Transmembrane emp24 domain-containing protein 9) acts on EGFR [Sparser; PMID 18957516]
TPT1 (Translationally-controlled tumor protein) acts on EGFR [REACH; PMID 19388149]
TRIB3 (Tribbles homolog 3) acts on EGFR [REACH; PMID 32694521]
TSC1 (Hamartin) acts on EGFR [Sparser; PMID 24593867]
TP63 (Tumor protein 63) represses transcription of EGFR [ExTRI, GEREDB, ReMap, DoRothEA confidence D; PMID 11546792, 19597475, 22053213, 23837456]
ID1 (DNA-binding protein inhibitor ID-1) induces transcription of EGFR [ExTRI; PMID 14688027, 15599381, 16525633]
ERF (ETS domain-containing transcription factor ERF) induces transcription of EGFR [ExTRI; PMID 19132220, 20978205]
FOXN1 (Forkhead box protein N1) induces transcription of EGFR [ExTRI; PMID 20233718, 22387311]
SP3 (Transcription factor Sp3) induces transcription of EGFR [ExTRI, GEREDB; PMID 20407012, 20435036]
STAT5A (Signal transducer and activator of transcription 5A) induces transcription of EGFR [ExTRI, RegNetwork, TRED, DoRothEA confidence D; PMID 18586824, 22729867]
TBP (TATA-box-binding protein) induces transcription of EGFR [ExTRI; PMID 8152794, 9699517]
THRA (Thyroid hormone receptor alpha) induces transcription of EGFR [ExTRI, ORegAnno, PAZAR, DoRothEA confidence D; PMID 1584225, 8393457]
TP73 (Tumor protein p73) induces transcription of EGFR [ExTRI, ReMap, DoRothEA confidence D; PMID 19597475, 22842668]
ZGPAT (Zinc finger CCCH-type with G patch domain-containing protein) represses transcription of EGFR [ExTRI, GEREDB; PMID 20233718, 22387311]
CEBPB (CCAAT/enhancer-binding protein beta) induces transcription of EGFR [ExTRI, ReMap, DoRothEA confidence D; PMID 22496619]
CEBPG (CCAAT/enhancer-binding protein gamma) induces transcription of EGFR [ExTRI; PMID 22496619]
DNMT1 (DNA (cytosine-5)-methyltransferase 1) induces transcription of EGFR [ExTRI; PMID 15374953]
EGR2 (E3 SUMO-protein ligase EGR2) induces transcription of EGFR [ExTRI; PMID 23720781]
ELF5 (ETS-related transcription factor Elf-5) induces transcription of EGFR [ExTRI; PMID 23300383]
EMX2 (Homeobox protein EMX2) represses transcription of EGFR [GEREDB; PMID 20962046]
EPAS1 (Endothelial PAS domain-containing protein 1) regulates transcription of EGFR [ARACNe-GTEx, PAZAR, DoRothEA confidence D; PMID 20061373]
ETS2 (Protein C-ets-2) induces transcription of EGFR [ExTRI; PMID 20978205]
FOSL1 (Fos-related antigen 1) induces transcription of EGFR [ExTRI, HOCOMOCO, ReMap, DoRothEA confidence C; PMID 23455325]
FOXO3 (Forkhead box protein O3) induces transcription of EGFR [ExTRI; PMID 21109589]
GLI1 (Transcription activator GLI1) represses transcription of EGFR [GEREDB; PMID 18281251]
GLI2 (Transcription activator GLI2) represses transcription of EGFR [TFactS, DoRothEA confidence D; PMID 14691458]
HOXA11 (Homeobox protein Hox-A11) induces transcription of EGFR [ExTRI; PMID 14551265]
HOXA7 (Homeobox protein Hox-A7) induces transcription of EGFR [GEREDB; PMID 20540809]
IRF1 (Interferon regulatory factor 1) induces transcription of EGFR [ExTRI, GEREDB; PMID 9708917]
KLF5 (Krueppel-like factor 5) induces transcription of EGFR [ExTRI; PMID 17158781]
MYC (Myc proto-oncogene protein) induces transcription of EGFR [ExTRI, ReMap, DoRothEA confidence D; PMID 19075569]
NCOA1 (Nuclear receptor coactivator 1) induces transcription of EGFR [ExTRI; PMID 22542550]
NCOA2 (Nuclear receptor coactivator 2) induces transcription of EGFR [ExTRI; PMID 22581837]
NR0B2 (Nuclear receptor subfamily 0 group B member 2) induces transcription of EGFR [ExTRI; PMID 10843991]
NR3C1 (Glucocorticoid receptor) induces transcription of EGFR [GEREDB, ReMap, DoRothEA confidence D; PMID 20885999]
NRG1 (Pro-neuregulin-1, membrane-bound isoform) induces transcription of EGFR [ExTRI; PMID 12569369]
PAX3 (Paired box protein Pax-3) induces transcription of EGFR [ExTRI; PMID 20435036]
POU3F2 (POU domain, class 3, transcription factor 2) induces transcription of EGFR [ExTRI; PMID 8024542]
RARB (Retinoic acid receptor beta) induces transcription of EGFR [ExTRI; PMID 16170369]
RARG (Retinoic acid receptor gamma) induces transcription of EGFR [GEREDB; PMID 1515368]
SNAI1 (Zinc finger protein SNAI1) induces transcription of EGFR [ExTRI; PMID 16818638]
SP4 (Transcription factor Sp4) induces transcription of EGFR [ExTRI; PMID 20435036]
STAT5B (Signal transducer and activator of transcription 5B) induces transcription of EGFR [ExTRI, GEREDB, RegNetwork, TRED, DoRothEA confidence D; PMID 20639532]
TAF1 (Transcription initiation factor TFIID subunit 1) induces transcription of EGFR [ExTRI, GEREDB; PMID 9699517]
TBX15 (T-box transcription factor TBX15) induces transcription of EGFR [ExTRI; PMID 22139077]
TFAP2C (Transcription factor AP-2 gamma) induces transcription of EGFR [ExTRI, PAZAR, DoRothEA confidence D; PMID 12192491]
USF1 (Upstream stimulatory factor 1) induces transcription of EGFR [ExTRI; PMID 19132220]
USF2 (Upstream stimulatory factor 2) induces transcription of EGFR [ExTRI; PMID 19132220]
XBP1 (X-box-binding protein 1) induces transcription of EGFR [ExTRI, ReMap, DoRothEA confidence D; PMID 10363966]
ZGLP1 (GATA-type zinc finger protein 1) induces transcription of EGFR [ExTRI; PMID 16644672]
ZNF354C (Zinc finger protein 354C) induces transcription of EGFR [ExTRI; PMID 11071895]
Transcription factors without a cited paper, each regulates transcription of EGFR: ARNT, ATF3, CDX2, CLOCK, DUX4, EHF, ELF3, ESRRA, ETV1, ETV4, GRHL2, HHEX, HNF1B, HNF4G, HOXB13, JUND, KDM5B, KLF4, MAFF, MAFK, MAX, MEF2A, MYOD1, NFIC, NR1H2, NR2F2, NR2F6, ONECUT1, PBX3, PRDM1, PROX1, RBPJ, RUNX2, RXRA, SIX2, SMAD3, SPIB, TCF12, TCF7L2, TEAD4, TWIST1, ZC3H8, ZNF750 [ReMap, DoRothEA confidence D]; CEBPA, HNF4A, MITF [PAZAR, ReMap, DoRothEA confidence B]; CTCF, FOXP1 [PAZAR, DoRothEA confidence D]; FOSL2, TFAP4 [HOCOMOCO, ReMap, DoRothEA confidence C]; FOXA1, GATA2 [HOCOMOCO, JASPAR, PAZAR, ReMap, DoRothEA confidence B]; FOXA2 [HOCOMOCO, JASPAR, ReMap, DoRothEA confidence C]; FOXO1, KLF9, SNAI2, TEAD1 [ARACNe-GTEx, ReMap, DoRothEA confidence C]; MYB, REL [RegNetwork, TRED, DoRothEA confidence D]
Phosphorylation at Ser4 by EGFR [RLIMS-P; PMID 17548515]
Phosphorylation at Thr678 by EGFR [RLIMS-P; PMID 15955874, 23520446, 3106361]; HUNK [REACH, Sparser; PMID 31597954, 32676513]; PKD1 [REACH; PMID 26465157]; TRIB3 [REACH; PMID 32694521]; PMAIP1 [Sparser; PMID 24244711]
Phosphorylation at Thr693 by TNF [REACH; PMID 23822636, 26158630]; EGFR [RLIMS-P; PMID 27009355]; EGF [REACH; PMID 18762250]; ELF3 [REACH; PMID 1651323]; HSPB1 [REACH; PMID 28646091]; MC1R [REACH; PMID 30356069]
Phosphorylation at Ser768 by PRKCB [KEA; PMID 17570479]; CA2 [REACH; PMID 10347170]
Phosphorylation at Thr790 by EGFR [RLIMS-P; PMID 27382309]
Phosphorylation at Tyr869 by EGF [REACH, Sparser; PMID 14568001, 15708576, 16843263, 19129184, 19766894, 20953304, 23262208, 23349873, 24582885, 25003232, 25321192, 26006730, 27495374, 27564112, 30120256, 31178865, 31952541, 34025398]; TGFB1 [REACH, Sparser; PMID 19132220, 19365582, 20953304, 28943431]; IGF2 [REACH; PMID 16037379, 23344024]; PTK6 [REACH, RLIMS-P, Sparser; PMID 22231447, 30926642]; AGT [REACH, Sparser; PMID 21637383, 23764065]; PTK2 [REACH; PMID 21829547]; TPT1 [REACH; PMID 19388149]; CSK [REACH; PMID 19166869]; KNG1 [REACH; PMID 14630916]; GH1 [REACH, Sparser; PMID 20032199]; SPINK1 [REACH; PMID 30333494]; DSG2 [REACH; PMID 26918609]; ANG [REACH, Sparser; PMID 19254952]; ARRB2 [REACH; PMID 19254952]; IL25 [REACH; PMID 27462789]; CDCP1 [REACH; PMID 27495374]; PTPRO [REACH; PMID 25301722]; LPA [REACH, Sparser; PMID 23851501]; RMC1 [REACH; PMID 20193126]; HRES1 [REACH, Sparser; PMID 18957516]; NR1H4 [REACH; PMID 23119029]; THBS1 [REACH; PMID 19129184]; YES1 [REACH; PMID 22430206]; LEP [REACH, Sparser; PMID 21286276]; FN1 [REACH; PMID 19948216]; F2 [REACH; PMID 19245830]; SORBS3 [REACH; PMID 20361963]; MMP10 [REACH; PMID 33436543]; AHR [REACH; PMID 34991250]; PLAU [REACH; PMID 30241478]; RAB11A [REACH; PMID 31588230]; PRAG1 [REACH, Sparser; PMID 26215634]; EDN1 [RLIMS-P; PMID 22747786]; HPSE [Sparser; PMID 19074873]; GDF15 [Sparser; PMID 20193126]; TMED9 [Sparser; PMID 18957516]; LCN2 [Sparser; PMID 18957516]; NTS [Sparser; PMID 25644759]; C1QL1 [Sparser; PMID 31920979]
Phosphorylation at Tyr891 by SRC [REACH, Sparser; PMID 11250711]
Phosphorylation at Tyr978 by EGF [REACH; PMID 16729043]
Phosphorylation at Ser991 by EGF [BEL-Large-Corpus; PMID 17081983]
Phosphorylation at Ser995 by EGF [BEL-Large-Corpus; PMID 17081983]
Phosphorylation at Tyr998 by EGF [REACH; PMID 16729043]
Phosphorylation at Tyr1016 by EGF [BEL-Large-Corpus, REACH, Sparser; PMID 17563729, 17575160, 18253097, 19129184, 19895983, 21107857, 21649524, 22260327, 22388103, 23185569, 23613900, 26489763, 26821125, 27463710]; PTPN2 [NCI-PID; PMID 10488121, 11479308, 9488479]; HBEGF [REACH, Sparser; PMID 19373441, 23888518]; LYN [NCI-PID; PMID 11160627]; GH1 [REACH, Sparser; PMID 20032199]; THBS1 [REACH; PMID 19129184]; YES1 [NCI-PID; PMID 11160627]; SORBS3 [REACH; PMID 20361963]; FYN [NCI-PID; PMID 11160627]; BLK [NCI-PID; PMID 11160627]; LCK [NCI-PID; PMID 11160627]; HCK [NCI-PID; PMID 11160627]; FGR [NCI-PID; PMID 11160627]; AREG [REACH; PMID 22260327]; REG4 [REACH, Sparser; PMID 19308687]; KCNMA1 [REACH; PMID 21787862]
Phosphorylation at Ser1026 by CDK2 [KEA; PMID 17570479]
Phosphorylation at Ser1028 by PRKCB [KEA; PMID 17570479]
Phosphorylation at Ser1039 by EGF [BEL-Large-Corpus; PMID 17081983]
Phosphorylation at Ser1064 by EGF [BEL-Large-Corpus; PMID 17081983]
Phosphorylation at Tyr1069 by EGF [BEL-Large-Corpus, REACH, Sparser; PMID 15958209, 17971399, 19129184, 19135477, 19895983, 20813200, 21532939, 21722395, 22216880, 22231447, 22260327, 22745586, 23027125, 24244711, 25301722, 27462018]; PTPN1 [NCI-PID; PMID 11900546, 12424235, 9050838]; HBEGF [Sparser; PMID 19531065, 29274275, 30071291]; PTPN2 [NCI-PID; PMID 10488121, 11479308, 9488479]; AREG [REACH, Sparser; PMID 18951974, 22260327, 23762360]; SRC [NCI-PID, Reactome; PMID 11160627]; LYN [NCI-PID; PMID 11160627]; MAPK14 [BEL-Large-Corpus; PMID 17139251]; THBS1 [REACH; PMID 19129184]; PTK6 [REACH, RLIMS-P; PMID 22231447]; YES1 [NCI-PID; PMID 11160627]; PRAG1 [REACH, Sparser; PMID 26215634]; FYN [NCI-PID; PMID 11160627]; BLK [NCI-PID; PMID 11160627]; LCK [NCI-PID; PMID 11160627]; HCK [NCI-PID; PMID 11160627]; FGR [NCI-PID; PMID 11160627]; CBL [REACH; PMID 32904620]; TGFA [Sparser; PMID 21722395]; HHEX [REACH, Sparser; PMID 33338921]; IRS1 [REACH; PMID 18687633]; AR [Sparser; PMID 31601007]
Phosphorylation at Ser1070 by EGF [Sparser; PMID 11116185]
Phosphorylation at Ser1071 by MAPKAPK2 [REACH, RLIMS-P, Sparser; PMID 23220022, 25542757]; MAPK14 [REACH; PMID 34714516]; EGF [Sparser; PMID 11116185]; TNF [RLIMS-P; PMID 28899709]; CCNB1 [REACH; PMID 28899709]; CALM3 [REACH; PMID 23220022]; CALM2 [REACH; PMID 23220022]; CALM1 [REACH; PMID 23220022]; TLR5 [REACH; PMID 23220022]
Phosphorylation at Tyr1092 by EGF [REACH, Sparser; PMID 11728421, 14568001, 15453638, 16843263, 19166869, 19766894, 19895983, 21311755, 21649524, 21722395, 21858221, 22439932, 23027125, 23262208, 23527104, 23613900, 23912460, 23950932, 23951353, 24709886, 24967966, 25003232, 25174397, 25321192, 26246598, 26568478, 26942872, 27387652, 27564112, 28129778, 29617357, 30197274, 30644388, 31952541, 32217102, 33096942, 33202923, 34991250]; HBEGF [REACH, Sparser; PMID 19373441, 22529914, 27642633]; PTPN2 [NCI-PID; PMID 10488121, 11479308, 9488479]; TGFA [Sparser; PMID 21722395, 23155381, 34991250]; BTC [REACH, Sparser; PMID 15163624, 24440602]; BRS3 [REACH, Sparser; PMID 21712056, 29262666]; JAK2 [REACH, Sparser; PMID 23838182]; LYN [NCI-PID; PMID 11160627]; CSK [RLIMS-P; PMID 12771140]; GH1 [REACH, Sparser; PMID 20032199]; YES1 [NCI-PID; PMID 11160627]; F2 [REACH; PMID 28819180]; AHR [REACH, Sparser; PMID 28325761]; AGT [Sparser; PMID 32923966]; PRAG1 [REACH; PMID 26215634]; NTS [REACH; PMID 29184126]; C1QL1 [Sparser; PMID 31920979]; TNF [REACH; PMID 29279286]; FYN [NCI-PID; PMID 11160627]; BLK [NCI-PID; PMID 11160627]; LCK [NCI-PID; PMID 11160627]; HCK [NCI-PID; PMID 11160627]; FGR [NCI-PID; PMID 11160627]; GRB2 [REACH; PMID 22761867]; LRIG2 [REACH; PMID 29358688]; ABCG2 [REACH; PMID 21731744]; ANXA2 [REACH; PMID 25321192]; SHC4 [REACH, Sparser; PMID 24430869]; CBL [REACH; PMID 22239438]; PTPRS [REACH; PMID 29915291]; NMB [REACH; PMID 21712056]; GRP [REACH; PMID 21712056]; HGF [REACH; PMID 23794705]; MGAT5 [REACH, Sparser; PMID 19236842]; ANGPTL4 [REACH; PMID 31717924]; STAT3 [Sparser; PMID 29560131]; TSC1 [Sparser; PMID 24593867]; ANXA1 [REACH]
Phosphorylation at Tyr1110 by EGF [BEL-Large-Corpus, REACH; PMID 12771140, 17081983, 19129184, 19531623, 21303971, 26921391]; PTPN2 [NCI-PID; PMID 10488121, 11479308, 9488479]; JAK2 [REACH; PMID 10459005]; LYN [NCI-PID; PMID 11160627]; IL25 [REACH; PMID 27462789]; THBS1 [REACH; PMID 19129184]; YES1 [NCI-PID; PMID 11160627]; FYN [NCI-PID; PMID 11160627]; BLK [NCI-PID; PMID 11160627]; LCK [NCI-PID; PMID 11160627]; HCK [NCI-PID; PMID 11160627]; FGR [NCI-PID; PMID 11160627]; CBL [REACH; PMID 22239438]; ACKR3 [REACH; PMID 26921391]; SOCS6 [REACH; PMID 28751715]
Phosphorylation at Tyr1125 by EGFR [REACH; PMID 30890751]; AXL [REACH; PMID 28049763]; YES1 [REACH; PMID 22430206]; AHR [REACH; PMID 28325761]
Phosphorylation at Tyr1138 by EGF [BEL-Large-Corpus; PMID 17081983]
Phosphorylation at Ser1166 by EGF [REACH; PMID 22703031, 26456120]; HBEGF [REACH; PMID 23888518]
Phosphorylation at Tyr1172 by EGF [BEL-Large-Corpus, REACH, Sparser; PMID 17081983, 24096486, 25860930]; PTPN2 [NCI-PID; PMID 10488121, 11479308, 9488479]; LYN [NCI-PID; PMID 11160627]; YES1 [NCI-PID; PMID 11160627]; PRAG1 [Sparser; PMID 26215634]; FYN [NCI-PID; PMID 11160627]; BLK [NCI-PID; PMID 11160627]; LCK [NCI-PID; PMID 11160627]; HCK [NCI-PID; PMID 11160627]; FGR [NCI-PID; PMID 11160627]; SHC4 [RLIMS-P; PMID 24430869]; PTPN12 [Reactome]
Phosphorylation at Ser1190 by CSNK2A2 [KEA; PMID 17570479]
Phosphorylation at Tyr1197 by EGF [BEL-Large-Corpus, REACH, Sparser; PMID 17081983, 17575160, 18320059, 19129184, 19168569, 21303971, 24273605, 25158675, 26079946, 31178865, 32540611, 33788613, 34748042]; SRC [NCI-PID, REACH, RLIMS-P, Reactome, Sparser; PMID 11160627, 17206861, 23449029, 26325669]; PTPN2 [NCI-PID; PMID 10488121, 11479308, 9488479]; FRK [REACH, RLIMS-P, Sparser; PMID 25594057, 29348886, 33233470]; AGT [REACH, Sparser; PMID 21637383, 32923966]; HBEGF [REACH, Sparser; PMID 22529914, 28943431]; TGFA [Sparser; PMID 23155381, 34991250]; LYN [NCI-PID; PMID 11160627]; TGFB1 [REACH, Sparser; PMID 28943431]; GH1 [REACH; PMID 20032199]; DSG2 [REACH; PMID 26918609]; THBS1 [REACH; PMID 19129184]; YES1 [NCI-PID; PMID 11160627]; SORBS3 [REACH; PMID 20361963]; PLAU [REACH; PMID 30241478]; PRAG1 [Sparser; PMID 26215634]; TNF [REACH, Sparser; PMID 23220022]; FYN [NCI-PID; PMID 11160627]; BLK [NCI-PID; PMID 11160627]; LCK [NCI-PID; PMID 11160627]; HCK [NCI-PID; PMID 11160627]; FGR [NCI-PID; PMID 11160627]; CBL [RLIMS-P; PMID 23027125]; PTPRS [REACH; PMID 29915291]; HGF [REACH, Sparser; PMID 23438512]; BRAF [REACH; PMID 29986755]; FBLIM1 [REACH; PMID 22843679]; POSTN [REACH, Sparser; PMID 24126683]; CEBPG [REACH; PMID 22437320]; HRG [REACH; PMID 15748904]; ERBB4 [KEA; PMID 17570479]